Organism: Lactuca sativa
Source: MapMan bin assignment (PLAZA 5.0)

Genes assigned to this bin (2):
- Lsat_1_v5_gn_2_88660
- Lsat_1_v5_gn_6_3561

MapMan bin: External stimuli response > symbiont > arbuscule branching > RAM1-dependent transcription factor (WRI5)
Identifier: 26.10.2.2
Parent bin: External stimuli response > symbiont > arbuscule branching
